Fructose and mannose metabolism - Paraburkholderia xenovorans LB400
KEGG pathway bxe00051
Organism: Paraburkholderia xenovorans LB400 (Prokaryotes > Bacteria > Betaproteobacteria > Paraburkholderia)
Derived from the reference map by orthology, which does not show that the pathway is active here.
Class: Metabolism > Carbohydrate metabolism

[GDP-Man biosynthesis, Fru-6P => GDP-Man (module M01000, complete in this genome)]
Step 1: D-Fructose 6-phosphate <=> D-Mannose 6-phosphate. D-Mannose 6-phosphate <=> D-Fructose 6-phosphate (R00772, EC 5.3.1.8). Catalysed by mannose-1-phosphate guanylyltransferase / mannose-6-phosphate isomerase: Bxe_A2248, Bxe_A2514, Bxe_A3867, Bxe_B1730, Bxe_C1090.
Step 2: D-Mannose 6-phosphate <=> D-Mannose 1-phosphate (R01818, EC 5.4.2.8). Catalysed by phosphomannomutase / phosphoglucomutase: Bxe_A3701.
Step 3: D-Mannose 1-phosphate => GDP-mannose. GTP + D-Mannose 1-phosphate <=> Diphosphate + GDP-mannose (R00885, EC 2.7.7.13). Catalysed by mannose-1-phosphate guanylyltransferase / mannose-6-phosphate isomerase: Bxe_A2248, Bxe_A2514, Bxe_A3867, Bxe_B1730, Bxe_C1090.

[GDP-6-deoxy-Tal biosynthesis, GDP-Man => GDP-6-deoxy-Tal (module M01019, complete in this genome)]
Step 1: GDP-mannose => GDP-4-dehydro-6-deoxy-D-mannose. GDP-mannose <=> GDP-4-dehydro-6-deoxy-D-mannose + H2O (R00888, EC 4.2.1.47). Catalysed by GDPmannose 4,6-dehydratase: Bxe_A2234, Bxe_A3863, Bxe_C1085.
Step 2: GDP-4-dehydro-6-deoxy-D-mannose => GDP-6-deoxy-D-talose. GDP-6-deoxy-D-talose + NAD+ <=> GDP-4-dehydro-6-deoxy-D-mannose + NADH + H+ (R03396, EC 1.1.1.135). Catalysed by GDP-6-deoxy-D-talose 4-dehydrogenase: Bxe_A3804. Alternatively: GDP-6-deoxy-D-talose + NADP+ <=> GDP-4-dehydro-6-deoxy-D-mannose + NADPH + H+ (R03398, EC 1.1.1.135). Catalysed by GDP-6-deoxy-D-talose 4-dehydrogenase: Bxe_A3804.

[Further reactions]
GDP-4-dehydro-6-deoxy-D-mannose => GDP-L-fucose. GDP-L-fucose + NADP+ <=> GDP-4-dehydro-6-deoxy-D-mannose + NADPH + H+ (R05692, EC 1.1.1.271). Catalysed by GDP-L-fucose synthase: Bxe_A3862, Bxe_C1084.
D-Fructose => D-Fructose 6-phosphate. ATP + D-Fructose <=> ADP + D-Fructose 6-phosphate (R00760, EC 2.7.1.4). Catalysed by fructokinase: Bxe_A4286.
D-Fructose 1,6-bisphosphate => D-Fructose 6-phosphate. D-Fructose 1,6-bisphosphate + H2O <=> D-Fructose 6-phosphate + Orthophosphate (R00762, EC 3.1.3.11). Catalysed by fructose-1,6-bisphosphatase I / sedoheptulose-1,7-bisphosphatase: Bxe_B2450; fructose-1,6-bisphosphatase I: Bxe_A0920, Bxe_B2450.
D-Fructose 1,6-bisphosphate <=> D-Glyceraldehyde 3-phosphate. D-Fructose 1,6-bisphosphate <=> Glycerone phosphate + D-Glyceraldehyde 3-phosphate (R01068, EC 4.1.2.13). Catalysed by fructose-bisphosphate aldolase, class I: Bxe_B1334; fructose-bisphosphate aldolase, class II: Bxe_A0691, Bxe_B2447.
D-Glyceraldehyde 3-phosphate <=> Glycerone phosphate (R01015, EC 5.3.1.1). Catalysed by triosephosphate isomerase (TIM): Bxe_A3216.
D-Fructose 1-phosphate <=> Glycerone phosphate + D-Glyceraldehyde (R02568, EC 4.1.2.13). Catalysed by fructose-bisphosphate aldolase, class I: Bxe_B1334; fructose-bisphosphate aldolase, class II: Bxe_A0691, Bxe_B2447.
D-Mannose => D-Mannose 6-phosphate. Protein N(pi)-phospho-L-histidine + D-Mannose <=> Protein histidine + D-Mannose 6-phosphate (R02630, EC 2.7.1.191). Catalysed by mannose PTS system EIIA component: Bxe_A4186.
L-Rhamnofuranose => L-Rhamnono-1,4-lactone. L-Rhamnofuranose + NAD+ <=> L-Rhamnono-1,4-lactone + NADH + H+ (R03942, EC 1.1.1.173). Catalysed by L-rhamnose 1-dehydrogenase: Bxe_B1031.
L-Rhamnonate => 2-Dehydro-3-deoxy-L-rhamnonate. L-Rhamnonate <=> 2-Dehydro-3-deoxy-L-rhamnonate + H2O (R03774, EC 4.2.1.90). Catalysed by L-rhamnonate dehydratase: Bxe_B1030.
2-Dehydro-3-deoxy-L-rhamnonate => 2,4-Diketo-3-deoxy-L-fuconate. 2-Dehydro-3-deoxy-L-rhamnonate + NAD+ <=> 2,4-Diketo-3-deoxy-L-fuconate + NADH + H+ (R11339, EC 1.1.1.401). Catalysed by 2-dehydro-3-deoxy-L-rhamnonate dehydrogenase (NAD+): Bxe_A2719, Bxe_B1028, Bxe_C0296.
2,4-Diketo-3-deoxy-L-fuconate => (S)-Lactate. 2,4-Diketo-3-deoxy-L-fuconate + H2O <=> (S)-Lactate + Pyruvate (R10691, EC 3.7.1.26). Catalysed by 2,4-didehydro-3-deoxy-L-rhamnonate hydrolase: Bxe_A3369, Bxe_B2956.
L-Sorbose => D-Sorbitol. D-Sorbitol + FAD <=> FADH2 + L-Sorbose (R02925, EC 1.1.99.21). Catalysed by D-sorbitol/glycerol dehydrogenase (acceptor) large subunit: Bxe_A0719.
D-Sorbitol <=> D-Fructose. D-Sorbitol + NAD+ <=> D-Fructose + NADH + H+ (R00875, EC 1.1.1.-). Catalysed by galactitol 2-dehydrogenase / sorbitol dehydrogenase: Bxe_A0719.
alpha-D-Glucose <=> D-Fructose (R00878, EC 5.3.1.5). Catalysed by xylose isomerase: Bxe_B2622.
L-Fuculose 1-phosphate => (S)-Lactaldehyde + Glycerone phosphate. L-Fuculose 1-phosphate <=> Glycerone phosphate + (S)-Lactaldehyde (R02262, EC 4.1.2.17). Catalysed by L-fuculose-phosphate aldolase: Bxe_A4303.
L-Fucose => L-Fucono-1,5-lactone. L-Fucose + NAD+ <=> L-Fucono-1,5-lactone + NADH + H+ (R08926, EC 1.1.1.122). Catalysed by D-threo-aldose 1-dehydrogenase: Bxe_A2190, Bxe_B2959.
L-Fucono-1,5-lactone => L-Fuconate. L-Fucono-1,5-lactone + H2O <=> L-Fuconate (R10689, EC 3.1.1.120). Catalysed by L-fucono-1,5-lactonase: Bxe_B2958.
L-Fuconate => 2-Dehydro-3-deoxy-L-fuconate. L-Fuconate <=> 2-Dehydro-3-deoxy-L-fuconate + H2O (R03688, EC 4.2.1.68). Catalysed by L-fuconate dehydratase: Bxe_C1347.
2-Dehydro-3-deoxy-L-fuconate => 2,4-Diketo-3-deoxy-L-fuconate. 2-Dehydro-3-deoxy-L-fuconate + NAD+ <=> 2,4-Diketo-3-deoxy-L-fuconate + NADH + H+ (R10690, EC 1.1.1.434). Catalysed by 2-dehydro-3-deoxy-L-fuconate 4-dehydrogenase: Bxe_B2957.
alpha-L-Fucopyranose <=> beta-L-Fucopyranose (R10764, EC 5.1.3.29). Catalysed by L-fucose mutarotase: Bxe_B0865, Bxe_C1273.
L-Rhamnose => L-Rhamnono-1,4-lactone. L-Rhamnose + NADP+ <=> L-Rhamnono-1,4-lactone + NADPH + H+ (R10788, EC 1.1.1.377, 1.1.1.378). Catalysed by L-rhamnose 1-dehydrogenase: Bxe_B1031.
L-Rhamnose => L-Rhamnono-1,4-lactone. L-Rhamnose + NAD+ <=> L-Rhamnono-1,4-lactone + NADH + H+ (R10995, EC 1.1.1.378). Catalysed by L-rhamnose 1-dehydrogenase: Bxe_B1031.
Mannitol <=> D-Fructose. Mannitol + NAD+ <=> D-Fructose + NADH + H+ (R00868, EC 1.1.1.11). Catalysed by D-arabinitol 4-dehydrogenase: Bxe_A0730.

[Other genes on the map]
Bxe_A4285: Putative N-acylglucosamine 2-epimerase [K29027; EC 5.3.1.7]

[Compounds on the reference map, across all species]
D-Fructose 6-phosphate; D-Fructose; GDP-mannose; Glycerone phosphate; D-Glyceraldehyde 3-phosphate; D-Mannose; (S)-Lactate; L-Sorbose; alpha-D-Glucose; D-Mannose 6-phosphate; GDP-L-fucose; D-Fructose 1,6-bisphosphate; Mannitol; (S)-Lactaldehyde; Mannan; L-Rhamnose; D-Glyceraldehyde; D-Mannose 1-phosphate; D-Mannitol 1-phosphate; beta-D-Fructose 2,6-bisphosphate; D-Sorbitol; L-Rhamnulose; GDP-D-mannuronate; L-Fucose; D-Fructose 1-phosphate; Sorbitol 6-phosphate; L-Fuculose 1-phosphate; L-Rhamnulose 1-phosphate; GDP-4-dehydro-6-deoxy-D-mannose; Fructan; D-Allose; L-Fuconate; L-Fuculose; (Alginate)n; L-Rhamnonate; L-Rhamnofuranose; 1,4-beta-D-Mannan; Sorbose 1-phosphate; D-Allose 6-phosphate; GDP-6-deoxy-D-talose; L-Fucose 1-phosphate; L-Rhamnono-1,4-lactone; GDP-6-deoxy-D-mannose; beta-D-Fructose 2-phosphate; 2-Dehydro-3-deoxy-L-fuconate; 2-Dehydro-3-deoxy-L-rhamnonate; (beta-D-Mannuronate)n; Oligouronide with 4-deoxy-alpha-L-erythro-hex-4-enopyranuronosyl group; ADP-mannose; 2-(alpha-D-Mannosyl)-3-phosphoglycerate; 2-O-(alpha-D-Mannosyl)-D-glycerate; L-Fucono-1,5-lactone; D-Allulose 6-phosphate; 2,4-Diketo-3-deoxy-L-fuconate; beta-L-Fucopyranose

[Modules complete in this genome]
GDP-L-Fuc biosynthesis, GDP-Man => GDP-L-Fuc (M01016)
GDP-Man biosynthesis, Fru-6P => GDP-Man (M01000)
GDP-6-deoxy-Tal biosynthesis, GDP-Man => GDP-6-deoxy-Tal (M01019)

[Related pathways]
Glycolysis / Gluconeogenesis; Galactose metabolism; Ascorbate and aldarate metabolism; Amino sugar and nucleotide sugar metabolism; Pyruvate metabolism
